Hexose metabolism in Vespula vulgaris

Class: Carbohydrate metabolism. Proteins placed by automatic annotation (unreviewed entries).

Member: aldose 1-epimerase (EC 5.1.3.3). Genes: HZH66_010887 (A0A834JHF9)
  alpha-D-glucose = beta-D-glucose [RHEA:10264]
  alpha-D-galactose = beta-D-galactose [RHEA:28675]
Member: hexokinase (EC 2.7.1.1); glucokinase (EC 2.7.1.2). Genes: HZH66_002317 (A0A834NG48)
  D-glucose + ATP = D-glucose 6-phosphate + ADP + H(+) [RHEA:17825]
  a D-hexose + ATP = a D-hexose 6-phosphate + ADP + H(+) [RHEA:22740]
  D-fructose + ATP = D-fructose 6-phosphate + ADP + H(+) [RHEA:16125]
  D-mannose + ATP = D-mannose 6-phosphate + ADP + H(+) [RHEA:11028]
